A KEGG organism pathway
Organism: Tetrahymena thermophila (Eukaryotes > Protists > Alveolates > Ciliates)
The steps and any description are KEGG's general ones. This genome's genes are matched to them by orthology.

Reaction sequence 1 (genes listed for only part of it)
1. Propanoyl-CoA <=> Propenoyl-CoA. Propanoyl-CoA + Oxygen <=> Propenoyl-CoA + Hydrogen peroxide (R12356, EC 1.3.3.6). Catalysed by acyl-CoA oxidase: TTHERM_00070980, TTHERM_00079730, TTHERM_00188450, TTHERM_00194570, TTHERM_00242260, TTHERM_00313080, TTHERM_00348060, TTHERM_00370760, TTHERM_00463290, TTHERM_00586710, TTHERM_00773160.
2. Propenoyl-CoA <=> 3-Hydroxypropionyl-CoA. 3-Hydroxypropionyl-CoA <=> Propenoyl-CoA + H2O (R03045, EC 4.2.1.17). Catalysed by enoyl-CoA hydratase: TTHERM_00055990.
3. 3-Hydroxypropionyl-CoA => 3-Hydroxypropanoate. 3-Hydroxypropanoate + CoA <=> 3-Hydroxypropionyl-CoA + H2O (R03158, EC 3.1.2.4). Catalysed by 3-hydroxyisobutyryl-CoA hydrolase: TTHERM_00214740, TTHERM_00237260.
4. 3-Hydroxypropanoate <=> 3-Oxopropanoate. Reaction R01608. No gene is listed for this step.
5. 3-Oxopropanoate => Acetyl-CoA. 3-Oxopropanoate + CoA + NAD+ <=> Acetyl-CoA + CO2 + NADH + H+ (R00705, EC 1.2.1.18, 1.2.1.27). Catalysed by malonate-semialdehyde dehydrogenase (acetylating) / methylmalonate-semialdehyde dehydrogenase: TTHERM_00299840. Alternatively: 3-Oxopropanoate + CoA + NADP+ <=> Acetyl-CoA + CO2 + NADPH + H+ (R00706, EC 1.2.1.18). Catalysed by malonate-semialdehyde dehydrogenase (acetylating) / methylmalonate-semialdehyde dehydrogenase: TTHERM_00299840.

Further reactions
* (2S,3R)-3-Hydroxybutane-1,2,3-tricarboxylate <=> Succinate. (2S,3R)-3-Hydroxybutane-1,2,3-tricarboxylate <=> Pyruvate + Succinate (R00409, EC 4.1.3.30). Catalysed by isocitrate/methylisocitrate lyase: TTHERM_01141570; methylisocitrate lyase: TTHERM_00375130.
* Propanoyl-CoA <=> Propionyladenylate. Propionyladenylate + CoA <=> AMP + Propanoyl-CoA (R00926, EC 6.2.1.17). Catalysed by propionyl-CoA synthetase: TTHERM_00052470, TTHERM_00237560, TTHERM_00554420, TTHERM_00695650, TTHERM_00994060.
* Propionyladenylate <=> Propanoate. ATP + Propanoate <=> Diphosphate + Propionyladenylate (R01354, EC 6.2.1.17). Catalysed by propionyl-CoA synthetase: TTHERM_00052470, TTHERM_00237560, TTHERM_00554420, TTHERM_00695650, TTHERM_00994060.
* Thiamin diphosphate + 2-Oxobutanoate => 2-(alpha-Hydroxypropyl)thiamine diphosphate. 2-Oxobutanoate + Thiamin diphosphate <=> 2-(alpha-Hydroxypropyl)thiamine diphosphate + CO2 (R10996, EC 1.2.4.4). Catalysed by 2-oxoisovalerate dehydrogenase E1 component subunit alpha: TTHERM_00325580; 2-oxoisovalerate dehydrogenase E1 component subunit beta: TTHERM_00704010.
* 2-(alpha-Hydroxypropyl)thiamine diphosphate + Enzyme N6-(lipoyl)lysine <=> Enzyme N6-(S-propyldihydrolipoyl)lysine + Thiamin diphosphate (R10997, EC 1.2.4.4). Catalysed by 2-oxoisovalerate dehydrogenase E1 component subunit alpha: TTHERM_00325580; 2-oxoisovalerate dehydrogenase E1 component subunit beta: TTHERM_00704010.
* Enzyme N6-(S-propyldihydrolipoyl)lysine => Enzyme N6-(dihydrolipoyl)lysine + Propanoyl-CoA. Propanoyl-CoA + Enzyme N6-(dihydrolipoyl)lysine <=> CoA + Enzyme N6-(S-propyldihydrolipoyl)lysine (R10998, EC 2.3.1.168). Catalysed by 2-oxoisovalerate dehydrogenase E2 component (dihydrolipoyl transacylase): TTHERM_00794540.
* Enzyme N6-(dihydrolipoyl)lysine => Enzyme N6-(lipoyl)lysine. Enzyme N6-(dihydrolipoyl)lysine + NAD+ <=> Enzyme N6-(lipoyl)lysine + NADH + H+ (R07618, EC 1.8.1.4). Catalysed by dihydrolipoyl dehydrogenase: TTHERM_00043870.
* (S)-Methylmalonate semialdehyde => Propanoyl-CoA. (S)-Methylmalonate semialdehyde + CoA + NAD+ <=> Propanoyl-CoA + CO2 + NADH + H+ (R00935, EC 1.2.1.27). Catalysed by malonate-semialdehyde dehydrogenase (acetylating) / methylmalonate-semialdehyde dehydrogenase: TTHERM_00299840.
* Succinate <=> Succinyl-CoA. GTP + Succinate + CoA <=> GDP + Orthophosphate + Succinyl-CoA (R00432, EC 6.2.1.4). Catalysed by succinyl-CoA synthetase alpha subunit: TTHERM_00068140; succinyl-CoA synthetase beta subunit: TTHERM_00079540, TTHERM_00437600, TTHERM_00535260.

The pathway described above: Propanoate metabolism - Tetrahymena thermophila
KEGG pathway tet00640
Class: Metabolism > Carbohydrate metabolism
